KBase model GCF_000017165.1: Alanine, aspartate and glutamate metabolism
Organism: Methanococcus vannielii SB
9 reactions and 10 genes.
The model file names no subsystems; reactions are grouped by the subsystem or pathway that their identifiers have in BiGG, VMH, KEGG or MetaCyc, so a group may be only a fragment of its pathway.

reaction | equation | compartment | EC | gene rule | PMID
L-Alanine:NAD+ oxidoreductase (deaminating) | H2O + NAD + L-Alanine <-> NADH + NH3 + Pyruvate + H+ | cytosol | 1.4.1.1 | ald [MEVAN_RS04205] | -
L-Citrulline:L-aspartate ligase (AMP-forming) | ATP + L-Aspartate + Citrulline <-> PPi + AMP + 2 H+ + L-Argininosuccinate | cytosol | 6.3.4.5 | MEVAN_RS05555 | -
2-(Nomega-L-arginino)succinate arginine-lyase (fumarate-forming) | L-Argininosuccinate <-> L-Arginine + Fumarate | cytosol | 4.3.2.1 | argH [MEVAN_RS06240] | -
L-aspartate:L-glutamine amido-ligase (AMP-forming) | H2O + ATP + L-Aspartate + L-Glutamine -> PPi + AMP + L-Glutamate + 2 H+ + L-Asparagine | cytosol | 6.3.5.4 | asnB [MEVAN_RS01090] | -
L-glutamine:D-fructose-6-phosphate isomerase (deaminating) | L-Glutamine + D-fructose-6-phosphate <-> L-Glutamate + D-Glucosamine phosphate | cytosol | 2.6.1.16 | glmS [MEVAN_RS05015] | -
L-Glutamate:ammonia ligase (ADP-forming) | ATP + NH3 + L-Glutamate -> ADP + Phosphate + L-Glutamine + H+ | cytosol | 6.3.1.2 | glnA [MEVAN_RS02655] | -
L-Glutamate:NADP+ oxidoreductase (transaminating) | NADP + 2 L-Glutamate <-> NADPH + 2-Oxoglutarate + L-Glutamine + H+ | cytosol | 1.4.1.13 | MEVAN_RS05590 | -
L-Glutamate:NADP+ oxidoreductase (deaminating) | H2O + NADP + L-Glutamate <-> NADPH + NH3 + 2-Oxoglutarate + H+ | cytosol | 1.4.1.3, 1.4.1.4 | gdhA [MEVAN_RS07990] | -
L-Aspartate:2-oxoglutarate aminotransferase | 2-Oxoglutarate + L-Aspartate <-> L-Glutamate + Oxaloacetate | cytosol | 2.6.1.1 | hisC [MEVAN_RS02705] and MEVAN_RS02030 | -

Genes: asnB, argH, glmS, glnA, gdhA, ald, hisC, MEVAN_RS02030, MEVAN_RS05555, MEVAN_RS05590